Erythritol degradation in Rhizobium rhizogenes K84

Class: Carbohydrate metabolism. Proteins placed by automatic annotation (unreviewed entries).

Member: L-erythrulose-1-phosphate isomerase (EC 5.3.1.33). Genes: tpiA (Arad_2459, B9JFF3), tpiA (Arad_8178, B9JHW9)
  L-erythrulose 1-phosphate = D-erythrulose 4-phosphate [RHEA:49588]
